# Pyruvate metabolism - Planococcus liqunii
KEGG pathway pliq00620
Organism: Planococcus liqunii (Prokaryotes > Bacteria > Bacilli > Planococcus)
Genes are placed on KEGG's reference pathway by orthology. The organism may not use every step.
Only part of this genome's gene assignments is listed here.
Class: Metabolism > Carbohydrate metabolism

## Pyruvate oxidation, pyruvate => acetyl-CoA (module M00307, complete in this genome)
Step 1: Pyruvate + Thiamin diphosphate => 2-(alpha-Hydroxyethyl)thiamine diphosphate. Pyruvate + Thiamin diphosphate <=> 2-(alpha-Hydroxyethyl)thiamine diphosphate + CO2 (R00014, EC 1.2.4.1). Catalysed by pyruvate dehydrogenase E1 component subunit alpha: pdhA (QWY22_13315); pyruvate dehydrogenase E1 component subunit beta: QWY22_13310.
Step 2: 2-(alpha-Hydroxyethyl)thiamine diphosphate + Enzyme N6-(lipoyl)lysine <=> [Dihydrolipoyllysine-residue acetyltransferase] S-acetyldihydrolipoyllysine + Thiamin diphosphate (R03270, EC 1.2.4.1). Catalysed by pyruvate dehydrogenase E1 component subunit alpha: pdhA; pyruvate dehydrogenase E1 component subunit beta: QWY22_13310.
Step 3: [Dihydrolipoyllysine-residue acetyltransferase] S-acetyldihydrolipoyllysine <=> Acetyl-CoA + Enzyme N6-(dihydrolipoyl)lysine. Acetyl-CoA + Enzyme N6-(dihydrolipoyl)lysine <=> CoA + [Dihydrolipoyllysine-residue acetyltransferase] S-acetyldihydrolipoyllysine (R02569, EC 2.3.1.12). Catalysed by pyruvate dehydrogenase E2 component (dihydrolipoyllysine-residue acetyltransferase): QWY22_04710, QWY22_12180, QWY22_13305.
  Alternative to steps 1-3: Pyruvate => Acetyl-CoA. Pyruvate + CoA + NAD+ <=> Acetyl-CoA + CO2 + NADH + H+ (R00209, EC 1.2.1.104). Catalysed by pyruvate dehydrogenase E1 component subunit alpha: pdhA; pyruvate dehydrogenase E1 component subunit beta: QWY22_13310; dihydrolipoyl dehydrogenase: lpdA (QWY22_08640), lpdA (QWY22_12175), lpdA (QWY22_13300); pyruvate dehydrogenase E2 component (dihydrolipoyllysine-residue acetyltransferase): QWY22_04710, QWY22_12180, QWY22_13305.
Step 4: Enzyme N6-(dihydrolipoyl)lysine <=> Enzyme N6-(lipoyl)lysine. Enzyme N6-(dihydrolipoyl)lysine + NAD+ <=> Enzyme N6-(lipoyl)lysine + NADH + H+ (R07618, EC 1.8.1.4). Catalysed by dihydrolipoyl dehydrogenase: lpdA.

## Further reactions
  Pyruvate <=> Phosphoenolpyruvate. ATP + Pyruvate + Orthophosphate <=> AMP + Phosphoenolpyruvate + Diphosphate (R00206, EC 2.7.9.1). Catalysed by pyruvate, orthophosphate dikinase: ppdK (QWY22_10515).
  Oxaloacetate <=> (S)-Malate. (S)-Malate + NAD+ <=> Oxaloacetate + NADH + H+ (R00342, EC 1.1.1.37). Catalysed by malate dehydrogenase: mdh (QWY22_07345).
  Phosphoenolpyruvate => Pyruvate. ATP + Pyruvate <=> ADP + Phosphoenolpyruvate (R00200, EC 2.7.1.40). Catalysed by pyruvate kinase: pyk (QWY22_07325).
  Pyruvate => Acetyl phosphate. Pyruvate + Orthophosphate + Oxygen <=> Acetyl phosphate + Hydrogen peroxide + CO2 (R00207, EC 1.2.3.3). Catalysed by pyruvate oxidase: QWY22_10285.
  Acetate <=> Acetyl adenylate. ATP + Acetate <=> Diphosphate + Acetyl adenylate (R00316, EC 6.2.1.1). Catalysed by acetyl-CoA synthetase: acsA (QWY22_06995), QWY22_07060.
  Acetyl adenylate <=> Acetyl-CoA. Acetyl adenylate + CoA <=> AMP + Acetyl-CoA (R00236, EC 6.2.1.1). Catalysed by acetyl-CoA synthetase: acsA, QWY22_07060.
  Acetyl-CoA => Acetoacetyl-CoA. 2 Acetyl-CoA <=> CoA + Acetoacetyl-CoA (R00238, EC 2.3.1.9). Catalysed by acetyl-CoA C-acetyltransferase: QWY22_12300, QWY22_15670, QWY22_18580.
  Acetyl-CoA => (S)-Malate. (S)-Malate + CoA <=> Acetyl-CoA + H2O + Glyoxylate (R00472, EC 2.3.3.9). Catalysed by malate synthase: aceB (QWY22_14130).
  Pyruvate => Oxaloacetate. ATP + Pyruvate + HCO3- <=> ADP + Orthophosphate + Oxaloacetate (R00344, EC 6.4.1.1). Catalysed by pyruvate carboxylase: pyc (QWY22_13220).
  Acetate <=> Acetyl-CoA. Succinyl-CoA + Acetate <=> Acetyl-CoA + Succinate (R10343, EC 2.8.3.18). Catalysed by succinyl-CoA:acetate CoA-transferase: QWY22_17380, QWY22_17390.
  Acetyl-CoA => Malonyl-CoA. ATP + Acetyl-CoA + HCO3- <=> ADP + Orthophosphate + Malonyl-CoA (R00742, EC 6.4.1.2). Catalysed by acetyl-CoA carboxylase, biotin carboxylase subunit: accC (QWY22_08545), QWY22_13100; acetyl-CoA carboxylase carboxyl transferase subunit alpha: accA (QWY22_07315); acetyl-CoA carboxylase carboxyl transferase subunit beta: accD (QWY22_07310).
  Acetyl-CoA => alpha-Isopropylmalate. alpha-Isopropylmalate + CoA <=> Acetyl-CoA + 3-Methyl-2-oxobutanoic acid + H2O (R01213, EC 2.3.3.13). Catalysed by 2-isopropylmalate synthase: QWY22_00650.
  (R)-Lactate => Pyruvate. (R)-Lactate + 2 Ferricytochrome c <=> Pyruvate + 2 Ferrocytochrome c + 2 H+ (R00197, EC 1.1.2.4). Catalysed by D-lactate dehydrogenase (cytochrome): QWY22_10115.
  Oxaloacetate <=> Phosphoenolpyruvate. ATP + Oxaloacetate <=> ADP + Phosphoenolpyruvate + CO2 (R00341, EC 4.1.1.49). Catalysed by phosphoenolpyruvate carboxykinase (ATP): pckA (QWY22_06735).
  Phosphoenolpyruvate => Pyruvate. Nucleoside triphosphate + Pyruvate <=> NDP + Phosphoenolpyruvate (R02320, EC 2.7.1.40). Catalysed by pyruvate kinase: pyk.
  (S)-Malate <=> Fumarate. (S)-Malate <=> Fumarate + H2O (R01082, EC 4.2.1.2). Catalysed by fumarate hydratase subunit alpha: QWY22_16665; fumarate hydratase subunit beta: QWY22_16660; fumarate hydratase, class II: fumC (QWY22_02230).
  (S)-Malate <=> Oxaloacetate. (S)-Malate + FAD <=> Oxaloacetate + FADH2 (R01257, EC 1.1.5.4). Catalysed by malate dehydrogenase (quinone): QWY22_19245.
  Ethanol <=> Acetaldehyde. Ethanol + NADP+ <=> Acetaldehyde + NADPH + H+ (R00746, EC 1.1.1.2). Catalysed by alcohol dehydrogenase (NADP+): QWY22_11005.
  Acetaldehyde <=> Acetyl-CoA. Acetaldehyde + CoA + NAD+ <=> Acetyl-CoA + NADH + H+ (R00228, EC 1.2.1.10). Catalysed by acetaldehyde dehydrogenase: QWY22_04065; acetaldehyde/propanal dehydrogenase: QWY22_10470, QWY22_17945.
  Acetaldehyde <=> Acetate. Acetaldehyde + NAD+ + H2O <=> Acetate + NADH + H+ (R00710, EC 1.2.1.3). Catalysed by aldehyde dehydrogenase (NAD+): QWY22_03880, QWY22_13570.
  Ethanol <=> Acetaldehyde. Ethanol + NAD+ <=> Acetaldehyde + NADH + H+ (R00754, EC 1.1.1.1). Catalysed by S-(hydroxymethyl)glutathione dehydrogenase / alcohol dehydrogenase: QWY22_16060.
  (R)-S-Lactoylglutathione => (R)-Lactate. (R)-S-Lactoylglutathione + H2O <=> Glutathione + (R)-Lactate (R01736, EC 3.1.2.6). Catalysed by hydroxyacylglutathione hydrolase: QWY22_08445.
  Methylglyoxal => Pyruvate. Methylglyoxal + NAD+ + H2O <=> Pyruvate + NADH + H+ (R00203, EC 1.2.1.22). Catalysed by lactaldehyde dehydrogenase / glycolaldehyde dehydrogenase: aldA (QWY22_03835).
  Methylglyoxal <=> (S)-Lactaldehyde. (S)-Lactaldehyde + NADP+ <=> Methylglyoxal + NADPH + H+ (R02260, EC 1.1.1.283). Catalysed by methylglyoxal/glyoxal reductase: QWY22_05615, QWY22_18830, QWY22_18865.
  (S)-Lactaldehyde => (S)-Lactate. (S)-Lactaldehyde + NAD+ + H2O <=> (S)-Lactate + NADH + H+ (R01446, EC 1.2.1.22). Catalysed by lactaldehyde dehydrogenase / glycolaldehyde dehydrogenase: aldA.
  (R)-S-Lactoylglutathione <=> Methylglyoxal. (R)-S-Lactoylglutathione <=> Glutathione + Methylglyoxal (R02530, EC 4.4.1.5). Catalysed by lactoylglutathione lyase: QWY22_19240.

## Other genes on the map
  QWY22_10845: D-glycerate dehydrogenase [K00090; EC 1.1.1.79, 1.1.1.81, 1.1.1.215]
  QWY22_13835: fumarylacetoacetate hydrolase family protein [K29029; EC 5.3.2.2]

## Modules complete in this genome
  Pyruvate oxidation, pyruvate => acetyl-CoA (M00307)
